Fatty acid biosynthesis in Mycobacterium uberis

Class: Lipid metabolism. Proteins placed by automatic annotation (unreviewed entries).

Other members. Genes: acpP (MUBE_08400, A0A3E1HGH3)
